A KEGG organism pathway
Organism: Phodopus roborovskii (desert hamster) (Eukaryotes > Animals > Mammals > Rodents)
The steps and any description are KEGG's general ones. This genome's genes are matched to them by orthology.

Reaction sequence 1
Step 1: 3-Phospho-D-glycerate <=> 3-Phosphonooxypyruvate. 3-Phospho-D-glycerate + NAD+ <=> 3-Phosphonooxypyruvate + NADH + H+ (R01513, EC 1.1.1.95). Catalysed by D-3-phosphoglycerate dehydrogenase / 2-oxoglutarate reductase: Phgdh (127232687).
Step 2: 3-Phosphonooxypyruvate <=> O-Phospho-L-serine. O-Phospho-L-serine + 2-Oxoglutarate <=> 3-Phosphonooxypyruvate + L-Glutamate (R04173, EC 2.6.1.52). Catalysed by phosphoserine aminotransferase: Psat1 (127228918).
Step 3: O-Phospho-L-serine => L-Serine. O-Phospho-L-serine + H2O <=> L-Serine + Orthophosphate (R00582, EC 3.1.3.3). Catalysed by phosphoserine phosphatase: Psph (127237035).

Reaction sequence 2
Step 1: Choline => Betaine aldehyde. Choline + Acceptor <=> Betaine aldehyde + Reduced acceptor (R01025, EC 1.1.99.1). Catalysed by choline dehydrogenase: Chdh (127236831).
Step 2: Betaine aldehyde => Betaine. Betaine aldehyde + NAD+ + H2O <=> Betaine + NADH + 2 H+ (R02565, EC 1.2.1.8). Catalysed by aldehyde dehydrogenase family 7 member A1: Aldh7a1 (127234058). Alternatively: Betaine aldehyde + NADP+ + H2O <=> Betaine + NADPH + 2 H+ (R02566, EC 1.2.1.8). Catalysed by aldehyde dehydrogenase family 7 member A1: Aldh7a1.

Reaction sequence 3
Step 1: Glycine + Lipoylprotein <=> [Protein]-S8-aminomethyldihydrolipoyllysine + CO2 (R03425, EC 1.4.4.2). Catalysed by glycine cleavage system P protein (glycine dehydrogenase): Gldc (127233373).
Step 2: [Protein]-S8-aminomethyldihydrolipoyllysine + Tetrahydrofolate <=> Dihydrolipoylprotein + 5,10-Methylenetetrahydrofolate + Ammonia (R04125, EC 2.1.2.10). Catalysed by glycine cleavage system T protein (aminomethyltransferase): Amt (127236617).
Step 3: Dihydrolipoylprotein => Lipoylprotein. Dihydrolipoylprotein + NAD+ <=> Lipoylprotein + NADH + H+ (R03815, EC 1.8.1.4). Catalysed by dihydrolipoyl dehydrogenase: Dld (127214862).
Step 4: From the substrate of step 2: Glycine + Tetrahydrofolate => Ammonia + 5,10-Methylenetetrahydrofolate. Glycine + Tetrahydrofolate + NAD+ <=> 5,10-Methylenetetrahydrofolate + Ammonia + CO2 + NADH + H+ (R01221, EC 1.4.1.27). Catalysed by glycine cleavage system P protein (glycine dehydrogenase): Gldc; dihydrolipoyl dehydrogenase: Dld; glycine cleavage system T protein (aminomethyltransferase): Amt; glycine cleavage system H protein: Gcsh (127234663).

Reaction sequence 4
Step 1: Betaine => N,N-Dimethylglycine. Betaine + L-Homocysteine <=> N,N-Dimethylglycine + L-Methionine (R02821, EC 2.1.1.5). Catalysed by betaine-homocysteine S-methyltransferase: Bhmt (127221074).
Step 2: N,N-Dimethylglycine => Sarcosine. N,N-Dimethylglycine + Tetrahydrofolate + Electron-transferring flavoprotein <=> Sarcosine + 5,10-Methylenetetrahydrofolate + Reduced electron-transferring flavoprotein (R01565, EC 1.5.8.4). Catalysed by dimethylglycine dehydrogenase: Dmgdh (127221075).
Step 3: Sarcosine => Glycine. Sarcosine + Tetrahydrofolate + Electron-transferring flavoprotein <=> Glycine + 5,10-Methylenetetrahydrofolate + Reduced electron-transferring flavoprotein (R00611, EC 1.5.8.3). Catalysed by sarcosine dehydrogenase: Sardh (127222657).

Reaction sequence 5
Step 1: L-Serine + L-Homocysteine => L-Cystathionine. L-Serine + L-Homocysteine <=> L-Cystathionine + H2O (R01290, EC 4.2.1.22). Catalysed by cystathionine beta-synthase: Cbs (127224169).
Step 2: L-Cystathionine <=> L-Cysteine. L-Cystathionine + H2O <=> L-Cysteine + Ammonia + 2-Oxobutanoate (R01001, EC 4.4.1.1). Catalysed by cystathionine gamma-lyase: Cth (127230415).

Reaction sequence 6
Step 1: L-Arginine => Guanidinoacetate. L-Arginine + Glycine <=> L-Ornithine + Guanidinoacetate (R00565, EC 2.1.4.1). Catalysed by glycine amidinotransferase: Gatm (127221535).
Step 2: Guanidinoacetate => Creatine. S-Adenosyl-L-methionine + Guanidinoacetate <=> S-Adenosyl-L-homocysteine + Creatine (R01883, EC 2.1.1.2). Catalysed by guanidinoacetate N-methyltransferase: Gamt (127216629).
Step 3: Creatine => Phosphocreatine. ATP + Creatine <=> ADP + Phosphocreatine (R01881, EC 2.7.3.2). Catalysed by creatine kinase: Ckmt2 (127221058), 127221565, Ckb (127231168); creatine kinase M-type: Ckm (127239035).
Step 4: Phosphocreatine => Creatinine. Phosphocreatine <=> Creatinine + Orthophosphate (R07420). Non-enzymatic.

Further reactions
* Sarcosine => Glycine. Sarcosine + H2O + Oxygen <=> Glycine + Formaldehyde + Hydrogen peroxide (R00610, EC 1.5.3.1). Catalysed by sarcosine oxidase / L-pipecolate oxidase: Pipox (127218865).
* Glycine <=> L-Serine. 5,10-Methylenetetrahydrofolate + Glycine + H2O <=> Tetrahydrofolate + L-Serine (R00945, EC 2.1.2.1). Catalysed by glycine hydroxymethyltransferase: Shmt2 (127215661), Shmt1 (127219185).
* L-Serine => Pyruvate. L-Serine <=> Pyruvate + Ammonia (R00220, EC 4.3.1.17, 4.3.1.19). Catalysed by L-serine/L-threonine ammonia-lyase: Sdsl (127216027), Sds (127216028).
* L-Threonine <=> Glycine. L-Threonine <=> Glycine + Acetaldehyde (R00751, EC 4.1.2.48). Catalysed by threonine aldolase: 127219859.
* Glycine => Glyoxylate. Glycine + H2O + Oxygen <=> Glyoxylate + Ammonia + Hydrogen peroxide (R00366, EC 1.4.3.3). Catalysed by D-amino-acid oxidase: Dao (127216102).
* Glycine <=> Sarcosine. S-Adenosyl-L-methionine + Glycine <=> S-Adenosyl-L-homocysteine + Sarcosine (R00367, EC 2.1.1.20). Catalysed by glycine N-methyltransferase: Gnmt (127236611).
* Glycine <=> L-2-Amino-3-oxobutanoic acid. Acetyl-CoA + Glycine <=> CoA + L-2-Amino-3-oxobutanoic acid (R00371, EC 2.3.1.29). Catalysed by glycine C-acetyltransferase: Gcat (127225770).
* Aminoacetone => Methylglyoxal. Aminoacetone + H2O + Oxygen <=> Methylglyoxal + Ammonia + Hydrogen peroxide (R02529, EC 1.4.3.21, 1.4.3.4). Catalysed by monoamine oxidase: Maoa (127217931), Maob (127217932); primary-amine oxidase: Aoc2 (127216659), Aoc3 (127216668).
* Glycine <=> Glyoxylate. Glycine + 2-Oxoglutarate <=> Glyoxylate + L-Glutamate (R00372, EC 2.6.1.44). Catalysed by alanine-glyoxylate transaminase / (R)-3-amino-2-methylpropionate-pyruvate transaminase: Agxt2 (127220642); alanine-glyoxylate transaminase / serine-glyoxylate transaminase / serine-pyruvate transaminase: Agxt (127226633).
* Glycine => 5-Aminolevulinate. Succinyl-CoA + Glycine <=> 5-Aminolevulinate + CoA + CO2 (R00830, EC 2.3.1.37). Catalysed by 5-aminolevulinate synthase: Alas2 (127217949), Alas1 (127237368).
* Glycine <=> L-Allothreonine. L-Allothreonine <=> Glycine + Acetaldehyde (R06171, EC 4.1.2.48). Catalysed by threonine aldolase: 127219859.
* L-Threonine => 2-Oxobutanoate. L-Threonine <=> 2-Oxobutanoate + Ammonia (R00996, EC 4.3.1.19). Catalysed by L-serine/L-threonine ammonia-lyase: Sdsl, Sds.
* L-Threonine => L-2-Amino-3-oxobutanoic acid. L-Threonine + NAD+ <=> L-2-Amino-3-oxobutanoic acid + NADH + H+ (R01465, EC 1.1.1.103). Catalysed by threonine 3-dehydrogenase: 127230269.
* L-Serine <=> Hydroxypyruvate. L-Serine + Pyruvate <=> Hydroxypyruvate + L-Alanine (R00585, EC 2.6.1.51). Catalysed by alanine-glyoxylate transaminase / serine-glyoxylate transaminase / serine-pyruvate transaminase: Agxt.
* L-Serine <=> Glycine. L-Serine + Glyoxylate <=> Hydroxypyruvate + Glycine (R00588, EC 2.6.1.45). Catalysed by alanine-glyoxylate transaminase / serine-glyoxylate transaminase / serine-pyruvate transaminase: Agxt.
* L-Serine => L-Cysteine. L-Serine + Hydrogen sulfide <=> L-Cysteine + H2O (R00891, EC 4.2.1.22). Catalysed by cystathionine beta-synthase: Cbs.
* D-Glycerate <=> Hydroxypyruvate. D-Glycerate + NAD+ <=> Hydroxypyruvate + NADH + H+ (R01388, EC 1.1.1.81). Catalysed by glyoxylate/hydroxypyruvate reductase: Grhpr (127224618).
* D-Glycerate <=> Hydroxypyruvate. D-Glycerate + NADP+ <=> Hydroxypyruvate + NADPH + H+ (R01392, EC 1.1.1.79, 1.1.1.81). Catalysed by glyoxylate/hydroxypyruvate reductase: Grhpr.
* D-Glycerate => 2-Phospho-D-glycerate. D-Glycerate + ATP <=> 2-Phospho-D-glycerate + ADP (R08572, EC 2.7.1.165). Catalysed by glycerate 2-kinase: Glyctk (127237394).
* 2-Phospho-D-glycerate <=> 3-Phospho-D-glycerate (R01518, EC 5.4.2.11). Catalysed by 2,3-bisphosphoglycerate-dependent phosphoglycerate mutase: Pgam1 (127233316), Pgam2 (127233974), 127237556, 127238064; bisphosphoglycerate/phosphoglycerate mutase: Bpgm (127215423).

Name of this pathway: Glycine, serine and threonine metabolism - Phodopus roborovskii (desert hamster)
KEGG pathway prob00260
Class: Metabolism > Amino acid metabolism

Modules complete in this genome
* Serine biosynthesis, glycerate-3P => serine (M00020)
* Cysteine biosynthesis, homocysteine + serine => cysteine (M00338)
* Creatine pathway (M00047)
* Betaine biosynthesis, choline => betaine (M00555)
* Glycine cleavage system (M00621)
* Betaine metabolism, animals, betaine => glycine (M00974)
